L-threonine degradation via oxydo-reductase pathway in Streptomyces turgidiscabies Car8

Class: Amino-acid degradation. Proteins placed by automatic annotation (unreviewed entries).

Sub-pathway: glycine from L-threonine
Step 1 of 2: L-threonine 3-dehydrogenase (EC 1.1.1.103). Genes: tdh (STRTUCAR8_09160, L7FEL3)
  L-threonine + NAD(+) = (2S)-2-amino-3-oxobutanoate + NADH + H(+) [RHEA:13161]
Step 2 of 2: glycine C-acetyltransferase (EC 2.3.1.29). Genes: kbl (STRTUCAR8_09161, L7FEK6)
  glycine + acetyl-CoA = (2S)-2-amino-3-oxobutanoate + CoA [RHEA:20736]
